# Virion - Hepatitis viruses - Cercocebus atys (sooty mangabey)
KEGG pathway caty03272
Organism: Cercocebus atys (sooty mangabey) (Eukaryotes > Animals > Mammals > Primates)
Projected from a reference pathway through KEGG orthologs, so not all of it need apply to this organism.
Class: Genetic Information Processing > Information processing in viruses

Genes:
* DPP4 (105576046): dipeptidyl peptidase 4 isoform X1 [K01278; EC 3.4.14.5]
* EGFR (105588269): epidermal growth factor receptor isoform X1 [K04361; EC 2.7.10.1]
* CLDN17 (105571866): claudin-17 [K06087]
* CLDN8 (105571867): claudin-8 [K06087]
* CLDN9 (105572054): claudin-9 [K06087]
* CLDN6 (105572055): claudin-6 [K06087]
* CLDN2 (105572392): claudin-2 [K06087]
* CLDN12 (105573553): claudin-12 [K06087]
* CLDN10 (105574478): claudin-10 isoform X1 [K06087]
* CLDN16 (105575193): claudin-16 isoform X1 [K06087]
* CLDN1 (105575194): claudin-1 [K06087]
* CLDN14 (105575419): claudin-14 [K06087]
* CLDN23 (105579358): claudin-23 [K06087]
* CLDN7 (105582626): claudin-7 [K06087]
* CLDN11 (105586060): claudin-11 [K06087]
* CLDN18 (105586395): claudin-18 isoform X1 [K06087]
* CLDN25 (105588666): LOW QUALITY PROTEIN: putative claudin-25 [K06087]
* CLDN4 (105593352): claudin-4 [K06087]
* CLDN3 (105593354): claudin-3 [K06087]
* CLDN15 (105593405): claudin-15 [K06087]
* CLDN19 (105594660): claudin-19 isoform X1 [K06087]
* CLDN24 (105597754): putative claudin-24 [K06087]
* CLDN22 (105597757): claudin-22 [K06087]
* CLDN5 (105601289): claudin-5 [K06087]
* OCLN (105599288): LOW QUALITY PROTEIN: occludin [K06088]
* HSPG2 (105595111): LOW QUALITY PROTEIN: basement membrane-specific heparan sulfate proteoglycan core protein [K06255]
* CD9 (105583008): CD9 antigen [K06460]
* CD63 (105587328): CD63 antigen [K06497]
* CD81 (105577270): CD81 antigen isoform X1 [K06508]
* LAMP1 (105584952): lysosomal-associated membrane protein 1/2 [K06528]
* LAMP2 (105598359): lysosomal-associated membrane protein 1/2 [K06528]
* EPCAM (105590608): epithelial cell adhesion molecule [K06737]
* TSG101 (105598869): ESCRT-I complex subunit TSG101 [K12183]
* CHMP4B (105582285): charged multivesicular body protein 4b [K12194]
* CHMP4A (105600242): LOW QUALITY PROTEIN: charged multivesicular body protein 4a [K12194]
* VPS4A (105581326): vacuolar protein sorting-associated protein 4A [K12196]
* VPS4B (105590008): vacuolar protein sorting-associated protein 4B [K12196]
* CHMP1B (105579340): charged multivesicular body protein 1b [K12197]
* CHMP1A (105580094): charged multivesicular body protein 1a [K12197]
* PDCD6IP (105575237): programmed cell death 6-interacting protein [K12200]
* LDLR (105571287): low-density lipoprotein receptor [K12473]
* SCARB1 (105591023): scavenger receptor class B member 1 isoform X1 [K13885]
* SLC10A1 (105582895): sodium/bile acid cotransporter [K14341]
* CHMP7 (105579210): charged multivesicular body protein 7 isoform X1 [K15053]
* IST1 (105578914): vacuolar protein sorting-associated protein IST1 [K19476]
* TGOLN2 (105587641): trans-Golgi network integral membrane protein [K27870]
